Na+-translocating NADH dehydrogenase in Aliivibrio fischeri ES114

Genome GCF_000011805.1 (Gammaproteobacteria); 7 of 7 orthologous groups present.

- NqrA, Na+-transporting NADH:ubiquinone oxidoreductase, subunit NqrA (COG1726; EC 7.2.1.1): VF_RS03760 (WP_047863671.1, 446 aa)
- NqrB, Na+-transporting NADH:ubiquinone oxidoreductase, subunit NqrB (COG1805; EC 7.2.1.1): VF_RS03765 (WP_005418132.1, 414 aa)
- NqrC, Na+-transporting NADH:ubiquinone oxidoreductase, subunit NqrC (COG2869; EC 7.2.1.1): VF_RS03770 (WP_005418134.1, 255 aa)
- NqrD, Na+-transporting NADH:ubiquinone oxidoreductase, subunit NqrD (COG1347; EC 7.2.1.1): VF_RS03775 (WP_005418135.1, 210 aa)
- NqrE, Na+-transporting NADH:ubiquinone oxidoreductase, subunit NqrE (COG2209; EC 7.2.1.1): VF_RS03780 (WP_005418136.1, 198 aa)
- NqrF, Na+-transporting NADH:ubiquinone oxidoreductase, subunit NqrF (COG2871; EC 7.2.1.1): VF_RS03785 (WP_005418137.1, 408 aa)
- NqrM, Na+-NQR maturation protein NqrM (COG2991): VF_RS03795 (WP_005418142.1, 77 aa), VF_RS07410 (WP_011262026.1, 65 aa)
